# Solute transport > carrier-mediated transport > MPC pyruvate carrier complex > component MPC2

Organism: Brachypodium distachyon
Source: MapMan bin assignment (PLAZA 5.0)

Genes assigned to this bin (2):
- LOC100822617 (mitochondrial pyruvate carrier 4)
- LOC100838052 (mitochondrial pyruvate carrier 4)

Identifier: 24.2.22.2
Parent bin: Solute transport > carrier-mediated transport > MPC pyruvate carrier complex
